Steroid biosynthesis - Metabacillus elymi
KEGG pathway meku00100
Organism: Metabacillus elymi (Prokaryotes > Bacteria > Bacilli > Metabacillus)
Projected from a reference pathway through KEGG orthologs, so not all of it need apply to this organism.
Class: Metabolism > Lipid metabolism

[Reactions]
* trans,trans-Farnesyl diphosphate => Presqualene diphosphate. 2 trans,trans-Farnesyl diphosphate <=> Diphosphate + Presqualene diphosphate (R00702, EC 2.5.1.21). Catalysed by farnesyl-diphosphate farnesyltransferase: HUW50_23320.
* Presqualene diphosphate => Squalene. Presqualene diphosphate + NADPH + H+ <=> Diphosphate + Squalene + NADP+ (R02872, EC 2.5.1.21). Catalysed by farnesyl-diphosphate farnesyltransferase: HUW50_23320.
